# Methane metabolism - Weissella sagaensis
KEGG pathway wsa00680
Organism: Weissella sagaensis (Prokaryotes > Bacteria > Bacilli > Weissella)
Projected from a reference pathway through KEGG orthologs, so not all of it need apply to this organism.
Only part of this genome's gene assignments is listed here.
Class: Metabolism > Energy metabolism

Reactions:
- Glycine => L-Serine. 5,10-Methylenetetrahydrofolate + Glycine + H2O <=> Tetrahydrofolate + L-Serine (R00945, EC 2.1.2.1). Catalysed by glycine hydroxymethyltransferase: glyA (AB9G37_08525).
- 2-Phospho-D-glycerate <=> Phosphoenolpyruvate. 2-Phospho-D-glycerate <=> Phosphoenolpyruvate + H2O (R00658, EC 4.2.1.11). Catalysed by enolase 1/2/3: eno (AB9G37_05045).
- Acetyl phosphate <=> Acetyl-CoA. Acetyl-CoA + Orthophosphate <=> CoA + Acetyl phosphate (R00230, EC 2.3.1.8). Catalysed by phosphate acetyltransferase: pta (AB9G37_05005).
- D-Ribulose 5-phosphate + Formaldehyde <=> D-arabino-Hex-3-ulose 6-phosphate (R05338, EC 4.1.2.43). Catalysed by 3-hexulose-6-phosphate synthase: hxlA (AB9G37_09420), hxlA (AB9G37_09630).
- D-arabino-Hex-3-ulose 6-phosphate <=> D-Fructose 6-phosphate (R05339, EC 5.3.1.27). Catalysed by 6-phospho-3-hexuloisomerase: hxlB (AB9G37_09415), hxlB (AB9G37_09625).
- L-Serine => 5,10-Methylenetetrahydromethanopterin. L-Serine + 5,6,7,8-Tetrahydromethanopterin <=> 5,10-Methylenetetrahydromethanopterin + Glycine + H2O (R09099, EC 2.1.2.1). Catalysed by glycine hydroxymethyltransferase: glyA.
- 2-Phospho-D-glycerate <=> 3-Phospho-D-glycerate (R01518, EC 5.4.2.11). Catalysed by 2,3-bisphosphoglycerate-dependent phosphoglycerate mutase: gpmA (AB9G37_05820).
